L-threonine biosynthesis in Aquicella lusitana

Class: Amino-acid biosynthesis. Proteins placed by automatic annotation (unreviewed entries).

Sub-pathway: L-threonine from L-aspartate
Step 1 of 5: aspartate kinase (EC 2.7.2.4). Genes: C8D86_1125 (A0A370GG80)
  L-aspartate + ATP = 4-phospho-L-aspartate + ADP [RHEA:23776]
Step 2 of 5: aspartate-semialdehyde dehydrogenase (EC 1.2.1.11). Genes: asd (C8D86_10678, A0A370GRX3)
  L-aspartate 4-semialdehyde + phosphate + NADP(+) = 4-phospho-L-aspartate + NADPH + H(+) [RHEA:24284]
